Pathway: Choline metabolism in cancer - Pteropus alecto (black flying fox)
KEGG pathway pale05231
Organism: Pteropus alecto (black flying fox) (Eukaryotes > Animals > Mammals > Chiroptera)
The steps and any description are KEGG's general ones. This genome's genes are matched to them by orthology.
Class: Human Diseases > Cancer: overview

[Interactions and regulation (reference wiring, genes placed by orthology)]
  EGF group (EGF, PDGFA, PDGFB, PDGFC, PDGFD) activates EGFR/PDGFRA/PDGFRB.
  EGFR/PDGFRA/PDGFRB activates GRB2 and PIK3CB group (PIK3CB, PIK3CA, PIK3CD, PIK3R1, PIK3R2, 102891637 [PIK3R1_2_3]).
  GRB2 activates SOS1/SOS2.
  SOS1/SOS2 activates HRAS/KRAS/NRAS.
  HRAS/KRAS/NRAS activates RAF1 and RALGDS.
  HRAS/KRAS/NRAS indirectly activates PLD1/PLD2 and PLCG1.
  RAF1 indirectly activates PLD1/PLD2 and CHKB/CHKA.
  RAF1 activates MAP2K1/MAP2K2 by phosphorylation.
  MAP2K1/MAP2K2 activates MAPK3/MAPK1 by phosphorylation.
  MAPK3/MAPK1 inhibits PCYT1A/PCYT1B by phosphorylation.
  MAPK3/MAPK1 induces expression of PLA2G4F group (PLA2G4F, PLA2G4E, PLA2G4A, PLA2G4D, 102888274 [PLA2G4]).
  RALGDS activates MAPK10/MAPK9/MAPK8.
  RALGDS indirectly activates PLD1/PLD2 and CHKB/CHKA.
  MAPK10/MAPK9/MAPK8 inhibits PCYT1A/PCYT1B by phosphorylation.
  MAPK10/MAPK9/MAPK8 induces expression of PLA2G4F group.
  PIK3CB group activates Phosphatidylinositol-3,4,5-trisphosphate.
  PIK3CB group indirectly activates CHKB/CHKA and PLD1/PLD2.
  Phosphatidylinositol-3,4,5-trisphosphate activates PDPK1.
  PDPK1 activates AKT3/AKT1/AKT2.
  AKT3/AKT1/AKT2 inhibits TSC1/TSC2 by phosphorylation.
  RHEB activates MTOR.
  MTOR activates RPS6KB1/RPS6KB2 by phosphorylation.
  MTOR inhibits EIF4EBP1 by phosphorylation.
  SP1 indirectly activates SLC5A7 group (SLC5A7, SLC44A4, SLC44A5, SLC44A2, SLC44A3, SLC22A2, SLC22A3, SLC22A5, SLC22A4, 102887758 [SLC22A1]).
  HIF1A indirectly activates CHKB/CHKA.
  Phosphatidate activates RAF1, MTOR, PIP5K1B/PIP5K1A/PIP5K1C and RAC1/RAC2/RAC3.
  RAC1/RAC2/RAC3 indirectly activates WASF1/WASF2/WASF3.
  PIP5K1B/PIP5K1A/PIP5K1C indirectly activates WAS.
  JUN/FOS indirectly activates CHKB/CHKA.
  SP1 indirectly activates PLD1/PLD2.
  SP1 indirectly activates PCYT1A/PCYT1B.
  Diacylglycerol activates PRKCA/PRKCB/PRKCG.

[Genes]
  PIP5K1B (102887359): phosphatidylinositol 4-phosphate 5-kinase type-1 beta isoform X1 [K00889; EC 2.7.1.68]
  PIP5K1A (102889348): phosphatidylinositol 4-phosphate 5-kinase type-1 alpha isoform X1 [K00889; EC 2.7.1.68]
  PIP5K1C (102890845): phosphatidylinositol 4-phosphate 5-kinase type-1 gamma isoform X1 [K00889; EC 2.7.1.68]
  DGKE (102878952): diacylglycerol kinase epsilon [K00901; EC 2.7.1.107]
  DGKQ (102879858): diacylglycerol kinase theta [K00901; EC 2.7.1.107]
  DGKD (102881617): diacylglycerol kinase delta [K00901; EC 2.7.1.107]
  DGKG (102883031): diacylglycerol kinase gamma isoform X1 [K00901; EC 2.7.1.107]
  DGKI (102883642): diacylglycerol kinase iota [K00901; EC 2.7.1.107]
  DGKB (102888163): diacylglycerol kinase beta isoform X2 [K00901; EC 2.7.1.107]
  DGKK (102892185): diacylglycerol kinase kappa [K00901; EC 2.7.1.107]
  DGKA (102892581): diacylglycerol kinase alpha isoform X1 [K00901; EC 2.7.1.107]
  DGKZ (102894881): diacylglycerol kinase zeta isoform X9 [K00901; EC 2.7.1.107]
  DGKH (102895594): diacylglycerol kinase eta isoform X2 [K00901; EC 2.7.1.107]
  PIK3CB (102880320): phosphatidylinositol 4,5-bisphosphate 3-kinase catalytic subunit beta isoform [K00922; EC 2.7.1.153]
  PIK3CA (102889227): phosphatidylinositol 4,5-bisphosphate 3-kinase catalytic subunit alpha isoform [K00922; EC 2.7.1.153]
  PIK3CD (102889576): LOW QUALITY PROTEIN: phosphatidylinositol 4,5-bisphosphate 3-kinase catalytic subunit delta isoform [K00922; EC 2.7.1.153]
  PCYT1A (102884046): choline-phosphate cytidylyltransferase A [K00968; EC 2.7.7.15]
  PCYT1B (102888116): choline-phosphate cytidylyltransferase B isoform X2 [K00968; EC 2.7.7.15]
  CHPT1 (102892767): cholinephosphotransferase 1 [K00994; EC 2.7.8.2]
  PLPP1 (102879242): phospholipid phosphatase 1 isoform X1 [K01080; EC 3.1.3.4, 3.1.3.113, 3.1.3.114, 3.1.3.115]
  PLPP3 (102893849): phospholipid phosphatase 3 [K01080; EC 3.1.3.4, 3.1.3.113, 3.1.3.114, 3.1.3.115]
  PLPP2 (102895617): phospholipid phosphatase 2 isoform X1 [K01080; EC 3.1.3.4, 3.1.3.113, 3.1.3.114, 3.1.3.115]
  PLD1 (102884736): phospholipase D1 isoform X1 [K01115; EC 3.1.4.4]
  PLD2 (102894598): phospholipase D2 isoform X1 [K01115; EC 3.1.4.4]
  PLCG1 (102896228): 1-phosphatidylinositol 4,5-bisphosphate phosphodiesterase gamma-1 isoform X1 [K01116; EC 3.1.4.11]
  PIK3R1 (102879163): phosphatidylinositol 3-kinase regulatory subunit alpha isoform X1 [K02649]
  PIK3R2 (102879453): phosphatidylinositol 3-kinase regulatory subunit beta [K02649]
  102891637: phosphoinositide-3-kinase regulatory subunit alpha/beta/delta [K02649]
  PRKCA (102887078): protein kinase C alpha type [K02677; EC 2.7.11.13]
  HRAS (102896270): GTPase HRas isoform X3 [K02833]
  SOS1 (102882462): son of sevenless homolog 1 isoform X1 [K03099]
  SOS2 (102889597): son of sevenless homolog 2 [K03099]
  EGF (102891552): pro-epidermal growth factor isoform X1 [K04357]
  PDGFA (102893670): platelet-derived growth factor subunit A [K04359]
  EGFR (102893495): epidermal growth factor receptor [K04361; EC 2.7.10.1]
  PDGFRA (102895362): platelet-derived growth factor receptor alpha isoform X1 [K04363; EC 2.7.10.1]
  GRB2 (102878822): growth factor receptor-bound protein 2 isoform X1 [K04364]
  RAF1 (102893439): RAF proto-oncogene serine/threonine-protein kinase isoform X1 [K04366; EC 2.7.11.1]
  MAP2K1 (102897122): dual specificity mitogen-activated protein kinase kinase 1 isoform X1 [K04368; EC 2.7.12.2]
  MAP2K2 (102879034): dual specificity mitogen-activated protein kinase kinase 2 [K04369; EC 2.7.12.2]
  MAPK3 (102885749): mitogen-activated protein kinase 3 [K04371; EC 2.7.11.24]
  MAPK1 (102895390): mitogen-activated protein kinase 1 [K04371; EC 2.7.11.24]
  FOS (102891428): proto-oncogene c-Fos [K04379]
  RAC1 (102897644): ras-related C3 botulinum toxin substrate 1 isoform X1 [K04392]
  MAPK10 (102885064): mitogen-activated protein kinase 10 isoform X5 [K04440; EC 2.7.11.24]
  MAPK9 (102890689): mitogen-activated protein kinase 9 isoform X1 [K04440; EC 2.7.11.24]
  MAPK8 (102892777): mitogen-activated protein kinase 8 isoform X1 [K04440; EC 2.7.11.24]
  JUN (102896121): transcription factor AP-1 [K04448]
  AKT3 (102879337): RAC-gamma serine/threonine-protein kinase isoform X1 [K04456; EC 2.7.11.1]
  AKT1 (102885144): RAC-alpha serine/threonine-protein kinase isoform X1 [K04456; EC 2.7.11.1]
  AKT2 (102898305): LOW QUALITY PROTEIN: RAC-beta serine/threonine-protein kinase [K04456; EC 2.7.11.1]
  SP1 (102894100): transcription factor Sp1 isoform X1 [K04684]
  RPS6KB1 (102889369): ribosomal protein S6 kinase beta-1 isoform X1 [K04688; EC 2.7.11.1]
  RPS6KB2 (102891214): ribosomal protein S6 kinase beta-2 isoform X1 [K04688; EC 2.7.11.1]
  PDGFRB (102887643): platelet-derived growth factor receptor beta isoform X1 [K05089; EC 2.7.10.1]
  PDGFC (102890668): platelet-derived growth factor C isoform X1 [K05450]
  PDGFD (102894123): platelet-derived growth factor D isoform X1 [K05450]
  WAS (102888774): wiskott-Aldrich syndrome protein isoform X1 [K05747]
  WASF2 (102886126): wiskott-Aldrich syndrome protein family member 2 [K05748]
  WASF1 (102893633): wiskott-Aldrich syndrome protein family member 1 isoform X2 [K05753]
  WASF3 (102893292): wiskott-Aldrich syndrome protein family member 3 [K06083]
  LYPLA1 (102878701): acyl-protein thioesterase 1 [K06128; EC 3.1.1.5]
  PDPK1 (102896950): 3-phosphoinositide-dependent protein kinase 1 [K06276; EC 2.7.11.1]
  MTOR (102885092): serine/threonine-protein kinase mTOR [K07203; EC 2.7.11.1]
  EIF4EBP1 (102881655): eukaryotic translation initiation factor 4E-binding protein 1 [K07205]
  TSC1 (102878835): LOW QUALITY PROTEIN: hamartin [K07206]
  TSC2 (102898762): tuberin isoform X11 [K07207]
  RHEB (102889101): GTP-binding protein Rheb [K07208]
  KRAS (102895590): GTPase KRas isoform X1 [K07827]
  NRAS (102885950): GTPase NRas isoform X2 [K07828]
  RAC2 (102885507): ras-related C3 botulinum toxin substrate 2 [K07860]
  RAC3 (102887421): ras-related C3 botulinum toxin substrate 3 [K07861]
  102887758: MFS transporter, OCT family, solute carrier family 22 (organic cation transporter), member 1 [K08198]
  SLC22A2 (102888009): MFS transporter, OCT family, solute carrier family 22 (organic cation transporter), member 2 [K08199]
  SLC22A3 (102878998): MFS transporter, OCT family, solute carrier family 22 (organic cation transporter), member 3 [K08200]
  SLC22A5 (102891409): MFS transporter, OCT family, solute carrier family 22 (organic cation transporter), member 4/5/21 [K08202]
  SLC22A4 (102891648): MFS transporter, OCT family, solute carrier family 22 (organic cation transporter), member 4/5/21 [K08202]
  HIF1A (102897284): hypoxia-inducible factor 1-alpha [K08268]
  RALGDS (102880177): ral guanine nucleotide dissociation stimulator [K08732]
  CHKB (102879264): choline/ethanolamine kinase isoform X1 [K14156; EC 2.7.1.32, 2.7.1.82]
  CHKA (102894990): choline kinase alpha [K14156; EC 2.7.1.32, 2.7.1.82]
  SLC5A7 (102898208): solute carrier family 5 (high affinity choline transporter), member 7 [K14387]
  SLC44A3 (102897469): solute carrier family 44 (choline transporter-like protein), member 3 [K15282]
  SLC44A4 (102878948): choline transporter-like protein 4 [K15377]
  SLC44A5 (102889756): choline transporter-like protein 5 [K15377]
  SLC44A2 (102893129): LOW QUALITY PROTEIN: choline transporter-like protein 2 [K15377]
  PLA2G4F (102883421): cytosolic phospholipase A2 zeta [K16342; EC 3.1.1.4]
  PLA2G4E (102883684): cytosolic phospholipase A2 epsilon isoform X2 [K16342; EC 3.1.1.4]
  PLA2G4A (102886310): cytosolic phospholipase A2 isoform X1 [K16342; EC 3.1.1.4]
  PLA2G4D (102887778): cytosolic phospholipase A2 delta [K16342; EC 3.1.1.4]
  102888274: cytosolic phospholipase A2 beta [K16342; EC 3.1.1.4]
  PDGFB (102897699): platelet-derived growth factor subunit B isoform X1 [K17386]
  GPCPD1 (102889103): glycerophosphocholine phosphodiesterase GPCPD1 [K18695; EC 3.1.4.2]
  PRKCB (102880663): protein kinase C beta type [K19662; EC 2.7.11.13]
  PRKCG (102888961): protein kinase C gamma type [K19663; EC 2.7.11.13]
